Pathway: Flagellar assembly - Pseudomonas yamanorum
KEGG pathway pym02040
Organism: Pseudomonas yamanorum (Prokaryotes > Bacteria > other Gammaproteobacteria > Pseudomonas)
Genes are placed on KEGG's reference pathway by orthology. The organism may not use every step.
Class: Cellular Processes > Cell motility

Genes:
AK972_1478: Flagellar hook-basal body complex protein FliE [K02408]
AK972_1479: Flagellar M-ring protein FliF [K02409]
AK972_1480: Flagellar motor switch protein FliG [K02410]
AK972_1481: Flagellar assembly protein FliH [K02411]
AK972_1482: Flagellum-specific ATP synthase FliI [K02412; EC 7.4.2.8]
AK972_1483: Flagellar protein FliJ [K02413]
AK972_1487: Flagellar hook-length control protein FliK [K02414]
AK972_0038: Flagellar biosynthesis protein FliL [K02415]
AK972_1488: Flagellar biosynthesis protein FliL [K02415]
AK972_1489: Flagellar motor switch protein FliM [K02416]
AK972_1490: Flagellar motor switch protein FliN [K02417]
AK972_1491: Flagellar biosynthesis protein FliQ [K02418]
AK972_1492: Flagellar biosynthesis protein FliP [K02419]
AK972_1493: Flagellar biosynthesis protein FliQ [K02420]
AK972_1494: Flagellar biosynthesis protein FliR [K02421]
AK972_1497: Flagellar biosynthesis protein FlhA [K02400]
AK972_1495: Flagellar biosynthesis protein FlhB [K02401]
AK972_1314: Flagellar basal-body P-ring formation protein FlgA [K02386]
AK972_1317: Flagellar basal-body rod protein FlgB [K02387]
AK972_1318: Flagellar basal-body rod protein FlgC [K02388]
AK972_1319: Flagellar basal-body rod modification protein FlgD [K02389]
AK972_1320: Flagellar hook protein FlgE [K02390]
AK972_1461: Flagellar basal-body rod protein FlgF [K02391]
AK972_1462: Flagellar basal-body rod protein FlgG [K02392]
AK972_1463: Flagellar L-ring protein FlgH [K02393]
AK972_1464: Flagellar P-ring protein FlgI [K02394]
AK972_1465: Flagellar protein FlgJ peptidoglycan hydrolase [K02395]
AK972_1466: Flagellar hook-associated protein FlgK [K02396]
AK972_1467: Flagellar hook-associated protein FlgL [K02397]
AK972_0960: Sodium-type flagellar protein motY precursor [K21218]
AK972_1470: Flagellin protein FlaB [K02406]
AK972_1472: Flagellar hook-associated protein FliD [K02407]
AK972_1473: Flagellar biosynthesis protein FliS [K02422]
AK972_1474: hypothetical protein [K02423]
AK972_1505: Flagellar motor rotation protein MotA [K02556]
AK972_5411: Flagellar motor rotation protein MotA [K02556]
AK972_1506: Flagellar motor rotation protein MotB [K02557]
AK972_5410: Flagellar motor rotation protein MotB [K02557]
AK972_1313: Negative regulator of flagellin synthesis FlgM [K02398]
AK972_1312: Flagellar biosynthesis protein FlgN [K02399]
AK972_0100: ABC-type amino acid transport/signal transduction system, periplasmic component/domain [K02424]
AK972_5705: Cystine ABC transporter, periplasmic cystine-binding protein FliY [K02424]
AK972_0341: RNA polymerase sigma factor RpoD [K03086]
AK972_1475: Flagellar regulatory protein FleQ [K10941]
AK972_0729: RNA polymerase sigma-54 factor RpoN [K03092]
AK972_1477: Flagellar regulatory protein FleQ [K10943]
AK972_1500: RNA polymerase sigma factor for flagellar operon [K02405]
